Pantothenate/CoA biosynthesis in Martelella mediterranea DSM 17316 MACL11

Genome GCF_002043005.1 (Alphaproteobacteria); 6 of 13 orthologous groups present.

- PanE, Ketopantoate reductase (COG1893; EC 1.1.1.169): Mame_RS08140 (WP_155122055.1, 339 aa)
  (R)-pantoate + NADP(+) = 2-dehydropantoate + NADPH + H(+)
- GadA, Aspartate 1-decarboxylase (COG0076; EC 4.1.1.11): Mame_RS10310 (WP_018062745.1, 464 aa)
  L-aspartate + H(+) = beta-alanine + CO2
- CoaA, Pantothenate kinase (COG1072; EC 2.7.1.33): Mame_RS04710 (WP_018064904.1, 330 aa), Mame_RS10790 (WP_018062649.1, 213 aa)
  (R)-pantothenate + ATP = (R)-4'-phosphopantothenate + ADP + H(+)
- CoaBC, Phosphopantothenoylcysteine synthetase (COG0452; EC 4.1.1.36;EC 6.3.2.5): Mame_RS03820 (WP_018065362.1, 399 aa)
  N-[(R)-4-phosphopantothenoyl]-L-cysteine + H(+) = (R)-4'-phosphopantetheine + CO2; (R)-4'-phosphopantothenate + L-cysteine + CTP = N-[(R)-4-phosphopantothenoyl]-L-cysteine + CMP + diphosphate + H(+)
- CoaD, Phosphopantetheine adenylyltransferase (COG0669; EC 2.7.7.3): Mame_RS14925 (WP_018063292.1, 164 aa)
  (R)-4'-phosphopantetheine + ATP + H(+) = 3'-dephospho-CoA + diphosphate
- CoaE, Dephospho-CoA kinase (COG0237; EC 2.7.1.24): Mame_RS03785 (WP_018065370.1, 207 aa)
  3'-dephospho-CoA + ATP = ADP + CoA + H(+)
Not found in this genome: PanB (COG0413), PanD (COG0853), PanC (COG0414), aPPS (COG1701), PanK (COG5146), PoK (COG1829), CAB4 (COG1019)
